Organism: Salmo salar. Proteins placed by automatic annotation (unreviewed entries).

Member: cholesterol 7alpha-monooxygenase (EC 1.14.14.23). Genes: LOC106569008 (A0A1S3LX32), LOC106599162 (A0A1S3R0T1)
  cholesterol + reduced [NADPH--hemoprotein reductase] + O2 = 7alpha-hydroxycholesterol + oxidized [NADPH--hemoprotein reductase] + H2O + H(+) [RHEA:21812]
Other members. Genes: CP7A1 (C0HA46)

Pathway: bile acid biosynthesis (lipid metabolism) in Salmo salar.
